Ribosome - Chryseobacterium gleum
KEGG pathway cgle03010
Organism: Chryseobacterium gleum (Prokaryotes > Bacteria > Bacteroidota > Chryseobacterium)
Derived from the reference map by orthology, which does not show that the pathway is active here.
Class: Genetic Information Processing > Translation

[Genes]
  rpsA (NCTC11432_05193): 70 kDa antigen [K02945]
  rpsB (NCTC11432_02880): 30S ribosomal protein S2 [K02967]
  rpsC (NCTC11432_03788): BS2 [K02982]
  rpsD (NCTC11432_03807): BS5 [K02986]
  rpsE (NCTC11432_03799): 30S ribosomal protein S5 [K02988]
  rpsF (NCTC11432_00969): 30S ribosomal protein S6 [K02990]
  rpsG (NCTC11432_03764): 30S ribosomal protein S7 [K02992]
  rpsH (NCTC11432_03796): 30S ribosomal protein S8 [K02994]
  rpsI (NCTC11432_02881): 30S ribosomal protein S9 [K02996]
  rpsJ (NCTC11432_03766): BS13 [K02946]
  rpsK (NCTC11432_03806): 30S ribosomal protein S11 [K02948]
  rpsL (NCTC11432_03763): 30S ribosomal protein S12 [K02950]
  rpsM (NCTC11432_03805): BS14 [K02952]
  rpsN2 (NCTC11432_03795): Alternate 30S ribosomal protein S14 [K02954]
  rpsO (NCTC11432_05042): BS18 [K02956]
  rpsP (NCTC11432_02376): BS15 [K02959]
  rpsQ (NCTC11432_03791): 30S ribosomal protein S17 [K02961]
  rpsR (NCTC11432_00970): BS21 [K02963]
  rpsS (NCTC11432_03786): BS17 [K02965]
  rpsT (NCTC11432_03733): 30S ribosomal protein S20 [K02968]
  rpsU (NCTC11432_02751): 30S ribosomal protein S21 [K02970]
  rplA (NCTC11432_02728): 50S ribosomal protein L1 [K02863]
  rplB_2 (NCTC11432_03785): 50S ribosomal protein L2 [K02886]
  rplC (NCTC11432_03781): 50S ribosomal protein L3 [K02906]
  rplD (NCTC11432_03782): 50S ribosomal protein L4 [K02926]
  rplE (NCTC11432_03794): 50S ribosomal protein L5 [K02931]
  rplF (NCTC11432_03797): 50S ribosomal protein L6 [K02933]
  rplL (NCTC11432_02726): 50S ribosomal protein L7/L12 [K02935]
  rplI (NCTC11432_00971): 50S ribosomal protein L9 [K02939]
  rplJ (NCTC11432_02727): Vegetative protein 300 [K02864]
  rplK (NCTC11432_02729): 50S ribosomal protein L11 [K02867]
  rplM (NCTC11432_02882): 50S ribosomal protein L13 [K02871]
  rplN (NCTC11432_03792): 50S ribosomal protein L14 [K02874]
  rplO (NCTC11432_03801): 50S ribosomal protein L15 [K02876]
  rplP (NCTC11432_03789): 50S ribosomal protein L16 [K02878]
  rplQ (NCTC11432_03809): 50S ribosomal protein L17 [K02879]
  rplR (NCTC11432_03798): 50S ribosomal protein L18 [K02881]
  rplS (NCTC11432_05200): 50S ribosomal protein L19 [K02884]
  rplT (NCTC11432_00572): 50S ribosomal protein L20 [K02887]
  rplU (NCTC11432_03138): 50S ribosomal protein L21 [K02888]
  rplV (NCTC11432_03787): 50S ribosomal protein L22 [K02890]
  rplW (NCTC11432_03783): 50S ribosomal protein L23 [K02892]
  rplX (NCTC11432_03793): HPB12 [K02895]
  ctc (NCTC11432_03491): 50S ribosomal protein L25 [K02897]
  rpmA (NCTC11432_03137): RRP-L27 [K02899]
  rpmB (NCTC11432_02492): 50S ribosomal protein L28 [K02902]
  NCTC11432_03790: 50S ribosomal protein L29 [K02904]
  rpmD (NCTC11432_03800): 50S ribosomal protein L30 [K02907]
  rpmE2 (NCTC11432_02908): 50S ribosomal protein L31 type [K02909]
  rpmF (NCTC11432_02851): 50S ribosomal protein L32 [K02911]
  rpmG2 (NCTC11432_02493): 50S ribosomal protein L33 2 [K02913]
  rpmH (NCTC11432_02844): 50S ribosomal protein L34 [K02914]
  rpmI (NCTC11432_00573): 50S ribosomal protein L35 [K02916]
  rpmJ (NCTC11432_03804): Ribosomal protein [K02919]
  NCTC11432_02933: 16S ribosomal RNA [K01977]
  NCTC11432_03166: 16S ribosomal RNA [K01977]
  NCTC11432_03876: 16S ribosomal RNA [K01977]
  NCTC11432_03881: 16S ribosomal RNA [K01977]
  NCTC11432_04000: 16S ribosomal RNA [K01977]
  NCTC11432_04511: 16S ribosomal RNA [K01977]
  NCTC11432_02930: 23S ribosomal RNA [K01980]
  NCTC11432_03163: 23S ribosomal RNA [K01980]
  NCTC11432_03879: 23S ribosomal RNA [K01980]
  NCTC11432_03884: 23S ribosomal RNA [K01980]
  NCTC11432_04003: 23S ribosomal RNA [K01980]
  NCTC11432_04514: 23S ribosomal RNA [K01980]
  NCTC11432_02929: 5S ribosomal RNA [K01985]
  NCTC11432_03162: 5S ribosomal RNA [K01985]
  NCTC11432_03880: 5S ribosomal RNA [K01985]
  NCTC11432_03885: 5S ribosomal RNA [K01985]
  NCTC11432_04004: 5S ribosomal RNA [K01985]
  NCTC11432_04515: 5S ribosomal RNA [K01985]
